Organism: Phyllostachys edulis
Source: MosobambooCyc enzyme list, placed on PMN pathways by enzyme name (computationally predicted pathway/genome database)

Reactions in order:
1. α-D-galactopyranose + ATP => H+ + α-D-galactose 1-phosphate + ADP (EC 2.7.1.6)
   enzyme: galactokinase, encoded by PH02Gene37835, PH02Gene27559, PH02Gene06003
2. H+ + α-D-galactose 1-phosphate + UTP => UDP-α-D-galactose + diphosphate (EC 2.7.7.10, 2.7.7.64)
   enzyme: UDP-galactose pyrophosphorylase, encoded by PH02Gene08731, PH02Gene24763, PH02Gene02780
3. UDP-α-D-galactose <=> UDP-α-D-glucose (EC 5.1.3.2)
   enzyme: UDP-glucose 4-epimerase, encoded by PH02Gene22864, PH02Gene07230, PH02Gene30231, PH02Gene26217, PH02Gene44699, PH02Gene13046, PH02Gene43406, PH02Gene30381, PH02Gene19373, PH02Gene34943, PH02Gene37226, PH02Gene45586

Genes (18): PH02Gene37835, PH02Gene27559, PH02Gene06003, PH02Gene08731, PH02Gene24763, PH02Gene02780, PH02Gene22864, PH02Gene07230, PH02Gene30231, PH02Gene26217, PH02Gene44699, PH02Gene13046, PH02Gene43406, PH02Gene30381, PH02Gene19373, PH02Gene34943, PH02Gene37226, PH02Gene45586

This is the pathway D-galactose detoxification

Identifier: PWY-3821
Synonyms: UDP-D-galatose biosynthesis (from D-galactose)
Pathway class: Detoxification
Linked pathways: UDP-α-D-glucose -> UDP-α-D-xylose biosynthesis -> sucrose biosynthesis I (from photosynthesis)
Evidence in the reference record: computational

Summary (from the reference record of this pathway):
Even at low concentrations, free galactose and its derivatives are toxic to plants. This has been shown to be due to the inhibition of incorporation of glucose into cellulose, which in turns results in an inhibition of elongation of growth. However the molecular basis galactose toxicity is unclear. Feeding inhibitory concentrations of external galactose to intact roots is linked to an increase in galactose-1-phosphate but a decrease of UDP-galactose. It was shown that galactose-1-phosphate can act as a competitive inhibitor of UTP:glucose-1-phosphate uridyl transferase thereby inhibiting the formation of UDP-glucose, a precursor of cellulose biosynthesis (note that it was subsequently argued that the concentration of galactose-1-phosphate used in the experiment is unlikely to be physiological [PMID 9225860]. Other studies using galactose-resistant cell lines offered UDP-galactose as the main toxic metabolite (resistant lines were characterized by increased levels of UDP-galactose-4-epimerase). Irrespective of the exact mode of toxicity, plants must exercise a tight control over the levels of free galactose and its phosphorylated derivatives. Although galactose degradation is often understood to occur via the transfer of the UDP moiety of UDP-glucose to galactose-1-phosphate to form UDP-galactose (Leloir pathway, see galactose degradation I (Leloir pathway)), the degradation of galactose has also been shown in plants to occur via the conversion of galactose-1-phosphate to UDP-galactose by an uridyltransferase using UTP as uridine diphosphate source. The uridylation of galactose-1-phosphate is followed by the epimerization of UDP-galactose into UDP-glucose which is thought to play a central role as 'branch point' metabolite (formation of glucose-1-phosphate for energy needs, synthesis of transportable sucrose, or cell-wall synthesis in developing seedlings).
